Organism: Lupinus albus
Source: MapMan bin assignment (PLAZA 5.0)

Genes assigned to this bin (1):
- Lalb_Chr23g0277791

MapMan bin: Multi-process regulation > G-protein-dependent signalling > G-protein signalling regulator (RGS1)
Identifier: 27.9.3
Parent bin: Multi-process regulation > G-protein-dependent signalling
